Organism: Thermosulfurimonas marina. Proteins placed by automatic annotation (unreviewed entries).

Member: phenylacetate--CoA ligase (EC 6.2.1.30). Genes: FVE67_00555 (A0A6H1WQD4), FVE67_08285 (A0A6H1WUB1)
  2-phenylacetate + ATP + CoA = phenylacetyl-CoA + AMP + diphosphate [RHEA:20956]

Pathway: phenylacetate degradation (aromatic compound metabolism) in Thermosulfurimonas marina.
